Organism: Amycolatopsis pithecellobii. Proteins placed by automatic annotation (unreviewed entries).

Sub-pathway: D-alanine from L-alanine
Step 1 of 1: alanine racemase (EC 5.1.1.1). Genes: GKO32_20130 (A0A6N7YTA4)
  L-alanine = D-alanine [RHEA:20249]

Pathway: D-alanine biosynthesis (amino-acid biosynthesis) in Amycolatopsis pithecellobii.
